Pathway: Ubiquitin mediated proteolysis - Lupinus angustifolius (narrow-leaved blue lupine)
KEGG pathway lang04120
Organism: Lupinus angustifolius (narrow-leaved blue lupine) (Eukaryotes > Plants > Eudicots > Pea family)
The steps and any description are KEGG's general ones. This genome's genes are matched to them by orthology.
Class: Genetic Information Processing > Folding, sorting and degradation

Protein ubiquitination plays an important role in eukaryotic cellular processes. It mainly functions as a signal for 26S proteasome dependent protein degradation. The addition of ubiquitin to proteins being degraded is performed by a reaction cascade consisting of three enzymes, named E1 (ubiquitin activating enzyme), E2 (ubiquitin conjugating enzyme), and E3 (ubiquitin ligase). Each E3 has specificity to its substrate, or proteins to be targeted by ubiquitination. Many E3s are discovered in eukaryotes and they are classified into four types: HECT type, U-box type, single RING-finger type, and multi-subunit RING-finger type. Multi-subunit RING-finger E3s are exemplified by cullin-Rbx E3s and APC/C. They consist of a RING-finger-containing subunit (RBX1 or RBX2) that functions to bind E2s, a scaffold-like cullin molecule, adaptor proteins, and a target recognizing subunit that binds substrates.

Genes:
  109324994: ERAD-associated E3 ubiquitin-protein ligase HRD1B-like [K10601; EC 2.3.2.27]
  109325098: ubiquitin-conjugating enzyme E2 28-like [K06689; EC 2.3.2.23]
  109325169: ubiquitin-conjugating enzyme E2 10-like [K06689; EC 2.3.2.23]
  109325263: E3 ubiquitin-protein ligase UPL3-like [K10590; EC 2.3.2.26]
  109325636: SUMO-activating enzyme subunit 2-like [K10685; EC 6.2.1.45]
  109325667: RING-box protein 1a-like [K03868; EC 2.3.2.32]
  109325746: ubiquitin-conjugating enzyme E2 7-like [K10575; EC 2.3.2.23]
  109325777: probable ubiquitin-conjugating enzyme E2 26 [K10581; EC 2.3.2.24]
  109325960: E3 ubiquitin-protein ligase SINAT5-like [K04506; EC 2.3.2.27]
  109326396: SKP1-like protein 13 [K03094]
  109326557: E3 ubiquitin-protein ligase UPL1-like [K10592; EC 2.3.2.26]
  109326820: ubiquitin-conjugating enzyme E2 10 [K06689; EC 2.3.2.23]
  109327037: F-box protein SKP2A-like [K03875]
  109327111: DNA excision repair protein ERCC-8-like [K10570]
  109327147: polyubiquitin [K03873]
  109327355: ubiquitin-60S ribosomal protein L40 [K02927]
  109327899: E3 ubiquitin-protein ligase UPL2-like [K10592; EC 2.3.2.26]
  109328087: E3 ubiquitin-protein ligase SINAT5-like [K04506; EC 2.3.2.27]
  109328396: F-box protein SKP2A-like [K03875]
  109328469: ubiquitin-conjugating enzyme E2 10 [K06689; EC 2.3.2.23]
  109328560: E3 ubiquitin-protein ligase SINAT5-like [K04506; EC 2.3.2.27]
  109328926: E3 ubiquitin-protein ligase MIEL1-like [K10144; EC 2.3.2.27]
  109329026: E3 ubiquitin-protein ligase SINAT2-like [K04506; EC 2.3.2.27]
  109329041: E3 ubiquitin-protein ligase MIEL1-like [K10144; EC 2.3.2.27]
  109329115: ubiquitin-60S ribosomal protein L40-like [K02927]
  109329614: NEDD8-activating enzyme E1 catalytic subunit-like [K10686; EC 6.2.1.64]
  109329616: NEDD8-activating enzyme E1 catalytic subunit-like [K10686; EC 6.2.1.64]
  109329782: ubiquitin-conjugating enzyme E2 10-like [K06689; EC 2.3.2.23]
  109329788: cullin-4-like [K10609]
  109329975: cullin-4 [K10609]
  109330073: E3 ubiquitin-protein ligase SINAT5-like [K04506; EC 2.3.2.27]
  109330190: anaphase-promoting complex subunit 7 [K03354]
  109330256: ubiquitin-conjugating enzyme E2 32-like [K10578; EC 2.3.2.23]
  109330264: E3 ubiquitin-protein ligase UPL6-like [K10589; EC 2.3.2.26]
  109330389: ubiquitin-conjugating enzyme E2 28-like [K06689; EC 2.3.2.23]
  109331131: ERAD-associated E3 ubiquitin-protein ligase HRD1B-like [K10601; EC 2.3.2.27]
  109331140: ubiquitin-40S ribosomal protein S27a [K02977]
  109331185: cell division cycle 20.2, cofactor of APC complex-like [K03363]
  109331204: SKP1-like protein 1A [K03094]
  109331241: NEDD8-conjugating enzyme Ubc12-like [K10579; EC 2.3.2.34]
  109331298: SKP1-like protein 1A [K03094]
  109331327: anaphase-promoting complex subunit 10 [K03357]
  109331453: cullin-3A-like [K03869]
  109331463: E4 SUMO-protein ligase PIAL2 [K04706; EC 2.3.2.-]
  109331731: ubiquitin-conjugating enzyme E2 20-like [K06688; EC 2.3.2.23]
  109332027: SUMO-conjugating enzyme SCE1-like [K10577]
  109332035: probable ubiquitin-conjugating enzyme E2 16 [K10688; EC 2.3.2.23, 2.3.2.25]
  109332195: protein FIZZY-RELATED 1-like [K03364]
  109332217: ubiquitin-conjugating enzyme E2 4-like [K10576; EC 2.3.2.23]
  109332788: ubiquitin-conjugating enzyme E2 20-like [K06688; EC 2.3.2.23]
  109332803: SKP1-like protein 1A [K03094]
  109332871: cell division cycle 20.2, cofactor of APC complex-like [K03363]
  109332906: probable ubiquitin-conjugating enzyme E2 33 [K04554; EC 2.3.2.23]
  109332931: probable ubiquitin-conjugating enzyme E2 16 [K10688; EC 2.3.2.23, 2.3.2.25]
  109332995: ubiquitin-40S ribosomal protein S27a [K02977]
  109333031: probable ubiquitin-conjugating enzyme E2 24 [K10581; EC 2.3.2.24]
  109333058: SUMO-conjugating enzyme SCE1-like [K10577]
  109333231: SKP1-like protein 1A [K03094]
  109333277: E3 ubiquitin-protein ligase SINAT3-like [K04506; EC 2.3.2.27]
  109333328: peptidyl-prolyl cis-trans isomerase CYP65 [K10598; EC 5.2.1.8]
  109333368: NEDD8-conjugating enzyme Ubc12 [K10579; EC 2.3.2.34]
  109333415: protein FIZZY-RELATED 2-like [K03364]
  109333810: ubiquitin-60S ribosomal protein L40-like [K02927]
  109334137: ubiquitin-conjugating enzyme E2 36-like [K10580; EC 2.3.2.23]
  109334269: SKP1-like protein 14 [K03094]
  109334319: probable ubiquitin-conjugating enzyme E2 24 [K10581; EC 2.3.2.24]
  109334432: E3 ubiquitin-protein ligase MIEL1-like [K10144; EC 2.3.2.27]
  109334458: cullin-1-like [K03347]
  109334621: pre-mRNA-processing factor 19-like [K10599; EC 2.3.2.27]
  109335780: probable ubiquitin-conjugating enzyme E2 C [K06688; EC 2.3.2.23]
  109336085: E3 ubiquitin-protein ligase UPL4 [K10590; EC 2.3.2.26]
  109336177: cell division cycle protein 27 homolog B-like [K03350]
  109336199: SKP1-like protein 1A [K03094]
  109336326: cullin-3A-like [K03869]
  109336696: ubiquitin-40S ribosomal protein S27a-like [K02977]
  109336730: E3 ubiquitin-protein ligase SINAT5-like [K04506; EC 2.3.2.27]
  109337049: ubiquitin-conjugating enzyme E2 22-like [K10583; EC 2.3.2.23]
  109337542: ubiquitin-conjugating enzyme E2 27-like [K04649; EC 2.3.2.23]
  109337724: ubiquitin-conjugating enzyme E2 34-like [K04554; EC 2.3.2.23]
  109337793: NEDD8-activating enzyme E1 catalytic subunit-like [K10686; EC 6.2.1.64]
  109337891: ubiquitin-activating enzyme E1 1-like [K03178; EC 6.2.1.45]
  109337939: ubiquitin-conjugating enzyme E2-17 kDa-like [K06689; EC 2.3.2.23]
  109338817: ubiquitin-conjugating enzyme E2 2-like [K10573; EC 2.3.2.23]
  109338853: constitutive photomorphogenesis protein 10-like [K20217; EC 2.3.2.23]
  109338928: DNA damage-binding protein 1a [K10610]
  109339013: anaphase-promoting complex subunit 4 [K03351]
  109339083: ubiquitin-activating enzyme E1 1-like [K03178; EC 6.2.1.45]
  109339345: probable ubiquitin-conjugating enzyme E2 24 [K10581; EC 2.3.2.24]
  109339357: anaphase-promoting complex subunit 8-like [K03355]
  109339405: ubiquitin-conjugating enzyme E2 28 [K06689; EC 2.3.2.23]
  109339470: probable ubiquitin-conjugating enzyme E2 23 [K10581; EC 2.3.2.24]
  109339562: pre-mRNA-processing factor 19-like [K10599; EC 2.3.2.27]
  109339838: ubiquitin-60S ribosomal protein L40 [K02927]
  109339905: ubiquitin-conjugating enzyme E2 4-like [K10576; EC 2.3.2.23]
  109339906: ubiquitin-conjugating enzyme E2 4-like [K10576; EC 2.3.2.23]
  109339955: ubiquitin-conjugating enzyme E2 28-like [K06689; EC 2.3.2.23]
  109340390: ubiquitin-60S ribosomal protein L40 [K02927]
  109340462: anaphase-promoting complex subunit 1 [K03348]
  109340667: ubiquitin-60S ribosomal protein L40 [K02927]
  109340776: ubiquitin-conjugating enzyme E2-23 kDa-like [K10576; EC 2.3.2.23]
  109341122: SKP1-like protein 14 [K03094]
  109341123: SKP1-like protein 1A [K03094]
  109341354: polyubiquitin-like [K08770]
  109341382: SUMO-conjugating enzyme SCE1 [K10577]
  109342012: ubiquitin-activating enzyme E1 1-like [K03178; EC 6.2.1.45]
  109342367: ubiquitin-like [K02977]
  109342471: SKP1-like protein 14 [K03094]
  109343392: ubiquitin-conjugating enzyme E2 27-like [K04649; EC 2.3.2.23]
  109343501: putative ubiquitin-conjugating enzyme E2 38 [K10581; EC 2.3.2.24]
  109343718: cullin-1-like [K03347]
  109344329: F-box protein SKP2B-like [K03875]
  109344965: ubiquitin-activating enzyme E1 1-like [K03178; EC 6.2.1.45]
  109345163: polyubiquitin [K08770]
  109345532: E3 ubiquitin-protein ligase UPL6-like [K10589; EC 2.3.2.26]
  109345551: ubiquitin-conjugating enzyme E2 32-like [K10578; EC 2.3.2.23]
  109346260: ubiquitin-40S ribosomal protein S27a-like [K02977]
  109347400: cell division cycle protein 27 homolog B-like [K03350]
  109347401: cell division cycle protein 27 homolog B-like [K03350]
  109347479: polyubiquitin [K08770]
  109348108: ubiquitin-conjugating enzyme E2 35-like [K10580; EC 2.3.2.23]
  109348150: probable ubiquitin-conjugating enzyme E2 25 [K10581; EC 2.3.2.24]
  109348581: light-mediated development protein DET1 [K10571]
  109348678: NEDD8-conjugating enzyme Ubc12-like [K10579; EC 2.3.2.34]
  109348712: probable ubiquitin-conjugating enzyme E2 16 [K10688; EC 2.3.2.23, 2.3.2.25]
  109348733: SKP1-like protein 1A [K03094]
  109348931: protein FIZZY-RELATED 2-like [K03364]
  109349120: protein FIZZY-RELATED 2-like [K03364]
  109349185: ubiquitin-40S ribosomal protein S27a [K02977]
  109349339: cullin-3A-like [K03869]
  109349549: anaphase-promoting complex subunit 2 [K03349]
  109349561: cullin-3A-like [K03869]
  109350130: SUMO-conjugating enzyme SCE1-like [K10577]
  109350317: ubiquitin-conjugating enzyme E2 22-like [K10583; EC 2.3.2.23]
  109350352: SUMO-conjugating enzyme SCE1-like [K10577]
  109350780: ubiquitin-conjugating enzyme E2 20-like [K06688; EC 2.3.2.23]
  109350846: SKP1-like protein 14 [K03094]
  109350848: E3 ubiquitin-protein ligase SINA-like 10 [K04506; EC 2.3.2.27]
  109351114: E3 ubiquitin-protein ligase UPL1-like [K10592; EC 2.3.2.26]
  109351949: E3 ubiquitin-protein ligase CHIP-like [K09561; EC 2.3.2.27]
  109351991: anaphase-promoting complex subunit 6 [K03353]
  109351995: anaphase-promoting complex subunit 8-like [K03355]
  109352043: ubiquitin-conjugating enzyme E2 36 [K10580; EC 2.3.2.23]
  109352054: E3 ubiquitin-protein ligase SINAT5-like [K04506; EC 2.3.2.27]
  109352060: SUMO-activating enzyme subunit 2-like [K10685; EC 6.2.1.45]
  109352320: RING-box protein 1a-like [K03868; EC 2.3.2.32]
  109352417: ubiquitin-conjugating enzyme E2 2-like [K10573; EC 2.3.2.23]
  109352713: E3 ubiquitin-protein ligase MIEL1-like [K10144; EC 2.3.2.27]
  109353135: E3 ubiquitin-protein ligase MIEL1-like [K10144; EC 2.3.2.27]
  109353182: cullin-1-like [K03347]
  109353215: E3 ubiquitin-protein ligase UPL3-like [K10590; EC 2.3.2.26]
  109353284: E3 ubiquitin-protein ligase SINAT5-like [K04506; EC 2.3.2.27]
  109353374: anaphase-promoting complex subunit 11 [K03358]
  109353391: ubiquitin-conjugating enzyme E2 2-like [K10573; EC 2.3.2.23]
  109353407: RING-box protein 1a [K03868; EC 2.3.2.32]
  109353454: probable ubiquitin-conjugating enzyme E2 C [K06688; EC 2.3.2.23]
  109353480: cullin-1-like [K03347]
  109353618: ubiquitin-conjugating enzyme E2 20 [K06688; EC 2.3.2.23]
  109354510: probable ubiquitin-conjugating enzyme E2 23 [K10581; EC 2.3.2.24]
  109354720: probable ubiquitin conjugation factor E4 [K10597; EC 2.3.2.27]
  109355008: SUMO-activating enzyme subunit 2-like [K10685; EC 6.2.1.45]
  109355128: ubiquitin-conjugating enzyme E2 35-like [K10580; EC 2.3.2.23]
  109355374: ubiquitin-conjugating enzyme E2 7 [K10575; EC 2.3.2.23]
  109355412: transcription elongation factor B polypeptide 1 [K03872]
  109355498: ubiquitin-conjugating enzyme E2 10-like [K06689; EC 2.3.2.23]
  109355499: E3 ubiquitin-protein ligase UPL3-like [K10590; EC 2.3.2.26]
  109355562: ERAD-associated E3 ubiquitin-protein ligase HRD1B-like [K10601; EC 2.3.2.27]
  109355773: protein DAMAGED DNA-BINDING 2 [K10140]
  109355955: ubiquitin-activating enzyme E1 1-like [K03178; EC 6.2.1.45]
  109356660: E3 ubiquitin-protein ligase UPL1-like [K10592; EC 2.3.2.26]
  109356713: ubiquitin-conjugating enzyme E2 28-like [K06689; EC 2.3.2.23]
  109356776: E3 ubiquitin-protein ligase COP1 [K10143; EC 2.3.2.27]
  109356860: cullin-3A-like [K03869]
  109356965: E3 ubiquitin-protein ligase UPL7 [K10588; EC 2.3.2.26]
  109357280: ubiquitin-conjugating enzyme E2 34-like [K04554; EC 2.3.2.23]
  109357369: ubiquitin-conjugating enzyme E2-23 kDa-like [K10576; EC 2.3.2.23]
  109357390: E3 ubiquitin-protein ligase SINAT5-like [K04506; EC 2.3.2.27]
  109357507: ubiquitin-conjugating enzyme E2 2-like [K10573; EC 2.3.2.23]
  109357531: protein FIZZY-RELATED 3-like [K03364]
  109357677: cell division cycle 20.2, cofactor of APC complex-like [K03363]
  109358033: SUMO-activating enzyme subunit 1A-like [K10684; EC 6.2.1.45]
  109358174: E3 ubiquitin-protein ligase MIEL1 [K10144; EC 2.3.2.27]
  109358325: ubiquitin-conjugating enzyme E2 22-like [K10583; EC 2.3.2.23]
  109358466: ubiquitin-conjugating enzyme E2 13 [K10575; EC 2.3.2.23]
  109359578: cell division cycle 20.2, cofactor of APC complex-like [K03363]
  109359856: SKP1-like protein 14 [K03094]
  109360100: SKP1-like protein 14 [K03094]
  109360374: ubiquitin-conjugating enzyme E2 28-like [K06689; EC 2.3.2.23]
  109360532: ubiquitin-conjugating enzyme E2 34-like [K04554; EC 2.3.2.23]
  109360746: anaphase-promoting complex subunit 5 [K03352]
  109360916: ubiquitin-conjugating enzyme E2-17 kDa-like [K06689; EC 2.3.2.23]
  109361140: protein FIZZY-RELATED 3-like [K03364]
  109361225: ubiquitin-conjugating enzyme E2 5B-like [K06689; EC 2.3.2.23]
  109361372: E3 ubiquitin-protein ligase SINAT5-like [K04506; EC 2.3.2.27]
  109361492: ubiquitin-conjugating enzyme E2 2 [K10573; EC 2.3.2.23]
  109361618: SUMO-activating enzyme subunit 1B-1-like [K10684; EC 6.2.1.45]
  109361657: constitutive photomorphogenesis protein 10-like [K20217; EC 2.3.2.23]
  109361749: ubiquitin-conjugating enzyme E2-23 kDa-like [K10576; EC 2.3.2.23]
  109362117: E3 ubiquitin-protein ligase UPL1-like [K10592; EC 2.3.2.26]
  109362428: E3 ubiquitin-protein ligase CHIP-like [K09561; EC 2.3.2.27]
  109362716: cullin-1-like [K03347]
  109363265: E3 ubiquitin-protein ligase MIEL1-like [K10144; EC 2.3.2.27]
  109363283: ubiquitin-conjugating enzyme E2 35 [K10580; EC 2.3.2.23]

Related pathways:
  Proteasome
